Gut microbiome atlas model msp_0658: Pyrimidine metabolism
Organism: unclassified Bacteroides (metagenomic species pangenome msp_0658)
49 reactions.
The model file names no subsystems; reactions are grouped by the subsystem or pathway that their identifiers have in BiGG, VMH, KEGG or MetaCyc, so a group may be only a fragment of its pathway.

- ATP + 2'-Deoxy-5-hydroxymethylcytidine-5'-diphosphate <=> ADP + 2'-Deoxy-5-hydroxymethylcytidine-5'-triphosphate in the cytosol. rxn00107 (EC 2.7.4.6), no gene assigned.
- ATP + UDP <=> ADP + UTP in the cytosol. ATP:nucleoside-diphosphate phosphatransferase (EC 2.7.4.6), no gene assigned.
- UTP + Cytidine => UDP + CMP in the cytosol. UTP:cytidine 5'-phosphotransferase (EC 2.7.1.48), no gene assigned.
- ATP + NH3 + UTP <=> ADP + Phosphate + CTP + 2 H+ in the cytosol. UTP:ammonia ligase(ADP-forming) (EC 6.3.4.2), no gene assigned.
- ATP + CDP <=> ADP + CTP in the cytosol. ATP:nucleoside-diphosphate phosphatransferase (EC 2.7.4.6), no gene assigned.
- H2O + ATP + L-Glutamine + UTP => ADP + Phosphate + L-Glutamate + CTP + 2 H+ in the cytosol. UTP:ammonia ligase(ADP-forming) (EC 6.3.4.2), no gene assigned.
- UTP + Uridine => UDP + UMP in the cytosol. UTP:uridine 5'-phosphotransferase (EC 2.7.1.48), no gene assigned.
- ATP + UMP <=> ADP + UDP in the cytosol. ATP:nucleoside-phosphate phosphotransferase (EC 2.7.4.4, 2.7.4.14, 2.7.4.22, 2.7.4.-), no gene assigned.
- H2O + UMP => Phosphate + H+ + Uridine in the cytosol. Uridine 5'-monophosphate phosphohydrolase (EC 3.1.3.5, 3.1.3.5), no gene assigned.
- ATP + Uridine => ADP + UMP in the cytosol. ATP:uridine 5'-phosphotransferase (EC 2.7.1.48), no gene assigned.
- H+ + Orotidylic acid <=> CO2 + UMP in the cytosol. Orotidine-5'-phosphate carboxy-lyase (EC 4.1.1.23), no gene assigned.
- GTP + Uridine => GDP + UMP in the cytosol. GTP:uridine 5'-phosphotransferase (EC 2.7.1.48), no gene assigned.
- ITP + Uridine => IDP + UMP in the cytosol. ITP:uridine 5'-phosphotransferase (EC 2.7.1.48), no gene assigned.
- Phosphate + H+ + Uridine <=> Uracil + Ribose 1-phosphate in the cytosol. Uridine:orthophosphate ribosyltransferase (EC 2.4.2.2, 2.4.2.3), no gene assigned.
- Uracil + PRPP => PPi + UMP in the cytosol. UMP:pyrophosphate phosphoribosyltransferase (EC 2.4.2.9), no gene assigned.
- Phosphate + H+ + Deoxyuridine <=> Uracil + deoxyribose-1-phosphate in the cytosol. deoxyuridine:orthophosphate 2-deoxy-D-ribosyltransferase (EC 2.4.2.1, 2.4.2.4, 2.4.2.23, 2.4.2.2), no gene assigned.
- dGTP + Uridine => UMP + dGDP in the cytosol. dGTP:uridine 5'-phosphotransferase (EC 2.7.1.48), no gene assigned.
- Uridine + dUTP => UMP + dUDP in the cytosol. dUTP:uridine 5'-phosphotransferase (EC 2.7.1.48), no gene assigned.
- ATP + dUDP <=> ADP + dUTP in the cytosol. ATP:nucleoside-diphosphate phosphatransferase (EC 2.7.4.6), no gene assigned.
- H2O + dUTP => PPi + dUMP in the cytosol. dUTP nucleotidohydrolase (EC 3.6.1.19, 3.6.1.23), no gene assigned.
- H2O + dUMP => Phosphate + H+ + Deoxyuridine in the cytosol. 5'-nucleotidase (dUMP) (EC 3.1.3.5, 3.1.3.5), no gene assigned.
- ATP + Deoxyuridine => ADP + dUMP in the cytosol. ATP:deoxyuridine 5'-phosphotransferase (EC 2.7.1.21), no gene assigned.
- dUTP + Cytidine => CMP + dUDP in the cytosol. dUTP:cytidine 5'-phosphotransferase (EC 2.7.1.48), no gene assigned.
- UTP + trdrd => H2O + dUTP + trdox in the cytosol. Ribonucleotide reductase: UTP (EC 1.17.4.2), no gene assigned.
- H2O + CMP <=> ribose-5-phosphate + Cytosine in the cytosol. Cytidine-5'-monophosphate phosphoribo(deoxyribo)hydrolase (EC 3.2.2.10), no gene assigned.
- H2O + CMP => Phosphate + H+ + Cytidine in the cytosol. Cytidine-5'-monophosphate phosphohydrolase (EC 3.1.3.5, 3.1.3.5), no gene assigned.
- ATP + Cytidine => ADP + CMP in the cytosol. ATP:cytidine 5'-phosphotransferase (EC 2.7.1.48), no gene assigned.
- GTP + Cytidine => GDP + CMP in the cytosol. GTP:cytidine 5'-phosphotransferase (EC 2.7.1.48), no gene assigned.
- ITP + Cytidine => CMP + IDP in the cytosol. ITP:cytidine 5'-phosphotransferase (EC 2.7.1.48), no gene assigned.
- H2O + H+ + Cytidine => NH3 + Uridine in the cytosol. Cytidine aminohydrolase (EC 3.5.4.5), no gene assigned.
- dGTP + Cytidine => CMP + dGDP in the cytosol. dGTP:cytidine 5'-phosphotransferase (EC 2.7.1.48), no gene assigned.
- ATP + CMP <=> ADP + CDP in the cytosol. ATP:CMP phosphotransferase (EC 2.7.4.14), no gene assigned.
- H2O + 2 ATP + L-Glutamine + H2CO3 => 2 ADP + Phosphate + L-Glutamate + H+ + Carbamoylphosphate in the cytosol. Carbon-dioxide:L-glutamine amido-ligase (ADP-forming, (EC 6.3.5.5), no gene assigned.
- L-Aspartate + Carbamoylphosphate => Phosphate + 2 H+ + N-Carbamoyl-L-aspartate in the cytosol. Carbamoyl-phosphate:L-aspartate carbamoyltransferase (EC 2.1.3.2), no gene assigned.
- H2O + S-Dihydroorotate <=> H+ + N-Carbamoyl-L-aspartate in the cytosol. (S)-Dihydroorotate amidohydrolase (EC 3.5.2.3), no gene assigned.
- ATP + dTMP <=> ADP + dTDP in the cytosol. ATP:dTMP phosphotransferase (EC 2.7.4.12, 2.7.4.9), no gene assigned.
- H2O + Hydrouracil => H+ + 3-Ureidopropanoate in the cytosol. 5,6-Dihydrouracil amidohydrolase (EC 3.5.2.2), no gene assigned.
- H2O + H+ + Deoxycytidine => NH3 + Deoxyuridine in the cytosol. Deoxycytidine aminohydrolase (EC 3.5.4.14, 3.5.4.5), no gene assigned.
- H2O + Dihydrothymine => H+ + 3-Ureidoisobutyrate in the cytosol. 5,6-Dihydrothymine amidohydrolase (EC 3.5.2.2), no gene assigned.
- H2O + 2',3'-Cyclic UMP => 3'-UMP in the cytosol. 2',3'-Cyclic UMP 3'-nucleotidohydrolase (EC 3.1.4.16), no gene assigned.
- H2O + 3'-UMP => Phosphate + H+ + Uridine in the cytosol. Uridine 3'-monophosphate phosphohydrolase (EC 3.1.3.6), no gene assigned.
- H2O + 2',3'-Cyclic CMP => 3'-CMP in the cytosol. 2',3'-Cyclic CMP 3'-nucleotidohydrolase (EC 3.1.4.16), no gene assigned.
- H2O + 3'-CMP => Phosphate + H+ + Cytidine in the cytosol. Cytidine 3'-phosphate phosphohydrolase (EC 3.1.3.6), no gene assigned.
- NADP + trdrd => NADPH + H+ + trdox in the cytosol. TRDR (EC 1.6.4.5, 1.8.1.9), no gene assigned.
- UDP + trdrd => H2O + dUDP + trdox in the cytosol. 2'-Deoxyuridine 5'-diphosphate:oxidized-thioredoxin (EC 1.17.4.1), no gene assigned.
- O2 + S-Dihydroorotate => H2O2 + Orotate in the cytosol. (S)-Dihydroorotate:oxygen oxidoreductase (EC 1.3.3.1, 1.3.99.11), no gene assigned.
- NADH + H+ + Orotate => NAD + S-Dihydroorotate in the cytosol. (S)-Dihydroorotate:(acceptor) oxidoreductase (EC 1.3.1.14, 1.3.99.11, 1.3.3.2), no gene assigned.
- S-Dihydroorotate + Chinone => Orotate + Quinol in the cytosol. (S)-dihydroorotate:quinone oxidoreductase (EC 1.3.5.2), no gene assigned.
- PRPP + Orotate => PPi + Orotidylic acid in the cytosol. Orotidine-5'-phosphate:pyrophosphate phosphoribosyltransferase (EC 2.4.2.10), no gene assigned.